Fatty acid beta-oxidation in Bradyrhizobium macuxiense

Class: Lipid metabolism. Proteins placed by automatic annotation (unreviewed entries).

Member: long-chain-acyl-CoA dehydrogenase (EC 1.3.8.8); medium-chain acyl-CoA dehydrogenase (EC 1.3.8.7). Genes: fadE (AS156_20190, A0A109JE10), FBZ93_106211 (A0A560LS85)
  a long-chain 2,3-saturated fatty acyl-CoA + oxidized [electron-transfer flavoprotein] + H(+) = a long-chain (2E)-enoyl-CoA + reduced [electron-transfer flavoprotein] [RHEA:17721]
  a medium-chain 2,3-saturated fatty acyl-CoA + oxidized [electron-transfer flavoprotein] + H(+) = a medium-chain (2E)-enoyl-CoA + reduced [electron-transfer flavoprotein] [RHEA:14477]
Member: 3-hydroxyacyl-CoA dehydrogenase (EC 1.1.1.35). Genes: AS156_20200 (A0A109JE31), AS156_16990 (A0A109JGV6), AS156_17345 (A0A109JH42), AS156_05890 (A0A109JUQ3), FBZ93_109105 (A0A560LH55), FBZ93_10922 (A0A560LJM6), FBZ93_106209 (A0A560LY37)
  a (3S)-3-hydroxyacyl-CoA + NAD(+) = a 3-oxoacyl-CoA + NADH + H(+) [RHEA:22432]
Other members. Genes: AS156_22850 (A0A109JBL6), AS156_17445 (A0A109JGP3), AS156_37250 (A0A109JZE8), FBZ93_1091 (A0A560LGB7), FBZ93_104113 (A0A560M018), FBZ93_102316 (A0A560MEF9)
